Protein glycosylation in Phycicoccus elongatus Lp2

Class: Protein modification. Proteins placed by automatic annotation (unreviewed entries).

Other members. Genes: BN10_630018 (N0E5T1)
